One subsystem of Path2Models BMID000000140487, a genome-scale metabolic model of Chlamydomonas reinhardtii: 26 reactions and 37 genes.
The model assigns no subsystems; reactions are grouped by the KEGG pathway of their KEGG reaction, so a group may be only a fragment of its pathway. Arrows are two-way because the pipeline did not curate directions.

reaction | equation | compartment | EC | gene rule | PMID
oxalosuccinate carboxy-lyase (2-oxoglutarate-forming) | H(+) + oxalatosuccinate(3-) ⇌ CO(2) + 2-oxoglutarate | intracellular | 1.1.1.41, 1.1.1.42, 4.1.1.- | CHLRE_04g214500v5 or CHLRE_17g728800v5 or CHLRE_02g143250v5 | -
R00621 | 2 H(+) + 2-oxoglutarate + Thiamine diphosphate ⇌ CO(2) + 3-Carboxy-1-hydroxypropyl-ThPP | intracellular | 1.2.4.2 | CHLRE_12g537200v5 | -
R03316 | [Dihydrolipoyllysine-residue succinyltransferase] S-succinyldihydrolipoyllysine + Thiamine diphosphate ⇌ 3-Carboxy-1-hydroxypropyl-ThPP + Enzyme N6-(lipoyl)lysine | intracellular | 1.2.4.2 | CHLRE_12g537200v5 | -
R03270 | H(+) + [Dihydrolipoyllysine-residue acetyltransferase] S-acetyldihydrolipoyllysine + Thiamine diphosphate ⇌ 2-Hydroxyethyl-ThPP + Enzyme N6-(lipoyl)lysine | intracellular | 1.2.4.1 | CHLRE_16g677026v5 or CHLRE_03g194200v5 or CHLRE_07g337650v5 or CHLRE_03g165700v5 or CHLRE_09g386735v5 or CHLRE_06g252550v5 or CHLRE_03g158900v5 or CHLRE_01g016514v5 or CHLRE_18g749847v5 | -
pyruvate:thiamin diphosphate acetaldehydetransferase (decarboxylating) | H(+) + H(+) + pyruvate + Thiamine diphosphate ⇌ CO(2) + 2-Hydroxyethyl-ThPP | intracellular | 1.2.4.1, 2.2.1.6, 4.1.1.1 | CHLRE_03g165700v5 or CHLRE_16g677026v5 or CHLRE_03g194200v5 or CHLRE_07g337650v5 or CHLRE_09g386758v5 or CHLRE_01g055453v5 or CHLRE_09g386735v5 or CHLRE_06g252550v5 or CHLRE_03g158900v5 or CHLRE_01g016514v5 or CHLRE_18g749847v5 | -
ATP:oxaloacetate carboxy-lyase (transphosphorylating;phosphoenolpyruvate-forming) | CO(2) + ADP + phosphoenolpyruvate ⇌ ATP + oxaloacetate | intracellular | 4.1.1.49 | CHLRE_02g141400v5 or CHLRE_11g476325v5 | -
acetyl-CoA:oxaloacetate C-acetyltransferase [(pro-S)-carboxymethyl-forming, ADP-phosphorylating] | CoA + citrate + ATP ⇌ acetyl-CoA(4-) + oxaloacetate + ADP + phosphate | intracellular | 2.3.3.8, 4.1.3.6 | CHLRE_02g088600v5 or CHLRE_05g241850v5 or CHLRE_12g514750v5 or CHLRE_03g149100v5 | -
acetyl-CoA:enzyme N6-(dihydrolipoyl)lysine S-acetyltransferase | dihydrolipoylprotein + acetyl-CoA(4-) ⇌ CoA + [Dihydrolipoyllysine-residue acetyltransferase] S-acetyldihydrolipoyllysine | intracellular | 2.3.1.12 | CHLRE_09g386735v5 or CHLRE_06g252550v5 or CHLRE_03g158900v5 or CHLRE_03g165700v5 or CHLRE_16g677026v5 or CHLRE_03g194200v5 or CHLRE_07g337650v5 or CHLRE_01g016514v5 or CHLRE_18g749847v5 | -
acetyl-CoA:oxaloacetate C-acetyltransferase (thioester-hydrolysing) | H2O + acetyl-CoA(4-) + oxaloacetate ⇌ H(+) + CoA + citrate | intracellular | 2.3.3.1, 2.3.3.3, 4.1.3.7 | CHLRE_12g514750v5 or CHLRE_03g149100v5 or CHLRE_02g088600v5 or CHLRE_05g241850v5 | -
citrate hydro-lyase (cis-aconitate-forming) | H2O + cis-aconitate(3-) ⇌ citrate | intracellular | 4.2.1.3, 4.2.1.4 | CHLRE_01g042750v5 | -
pyruvate:ferredoxin 2-oxidoreductase (CoA-acetylating) | H(+) + CO(2) + reduced ferredoxin + acetyl-CoA(4-) ⇌ CoA + oxidized ferredoxin + pyruvate | intracellular | 1.2.7.-, 1.2.7.1 | CHLRE_16g677026v5 or CHLRE_09g386735v5 or CHLRE_06g252550v5 or CHLRE_03g194200v5 or CHLRE_07g337650v5 or CHLRE_03g158900v5 or CHLRE_01g016514v5 or CHLRE_18g749847v5 | -
2-oxoglutarate:ferredoxin oxidoreductase (decarboxylating) | 2 H(+) + CO(2) + 2 reduced ferredoxin + succinyl-CoA(5-) ⇌ CoA + 2 oxidized ferredoxin + 2-oxoglutarate | intracellular | 1.2.7.3 | CHLRE_07g343700v5 or CHLRE_01g016514v5 or CHLRE_18g749847v5 or CHLRE_12g537200v5 | -
Isocitrate:NAD+ oxidoreductase (decarboxylating) | NAD(+) + isocitrate(3-) ⇌ NADH(2-) + CO(2) + 2-oxoglutarate | intracellular | 1.1.1.286, 1.1.1.41 | CHLRE_17g728800v5 or CHLRE_02g143250v5 or CHLRE_04g214500v5 | -
GTP:oxaloacetate carboxy-lyase (adding GTP;phosphoenolpyruvate-forming) | H(+) + oxaloacetate + GTP ⇌ CO(2) + GDP(2-) + phosphoenolpyruvate | intracellular | 4.1.1.32 | CHLRE_02g141400v5 or CHLRE_11g476325v5 | -
ITP:oxaloacetate carboxy-lyase (adding ITP; phosphoenolpyruvate-forming) | H(+) + CO(2) + phosphoenolpyruvate + IDP ⇌ ITP(3-) + oxaloacetate | intracellular | 4.1.1.32, 4.1.1.49 | CHLRE_02g141400v5 or CHLRE_11g476325v5 | -
Succinate:CoA ligase (IDP-forming) | H(+) + phosphate + IDP + succinyl-CoA(5-) ⇌ CoA + succinate(2-) + ITP(3-) | intracellular | 6.2.1.4 | CHLRE_03g193850v5 or CHLRE_17g703700v5 | -
Succinate:CoA ligase (ADP-forming) | ADP + phosphate + succinyl-CoA(5-) ⇌ CoA + succinate(2-) + ATP | intracellular | 6.2.1.4, 6.2.1.5 | CHLRE_03g193850v5 or CHLRE_17g703700v5 | -
Succinate:CoA ligase (GDP-forming) | H(+) + CoA + succinate(2-) + GTP ⇌ GDP(2-) + phosphate + succinyl-CoA(5-) | intracellular | 6.2.1.4 | CHLRE_03g193850v5 or CHLRE_17g703700v5 | -
succinyl-CoA:enzyme N6-(dihydrolipoyl)lysine S-succinyltransferase | dihydrolipoylprotein + succinyl-CoA(5-) ⇌ CoA + [Dihydrolipoyllysine-residue succinyltransferase] S-succinyldihydrolipoyllysine | intracellular | 2.3.1.61 | CHLRE_07g343700v5 or CHLRE_01g016514v5 or CHLRE_18g749847v5 or CHLRE_12g537200v5 | -
Succinate:ubiquinone oxidoreductase | succinate(2-) + Ubiquinone ⇌ Ubiquinol + fumarate(2-) | intracellular | 1.3.5.1 | CHLRE_06g264200v5 or CHLRE_01g020350v5 or CHLRE_14g619133v5 | -
(S)-malate hydro-lyase (fumarate-forming) | H2O + fumarate(2-) ⇌ (S)-malate | intracellular | 4.2.1.2 | CHLRE_06g254400v5 or CHLRE_01g020223v5 | -
(S)-malate:NAD+ oxidoreductase | H(+) + NADH(2-) + oxaloacetate ⇌ NAD(+) + (S)-malate | intracellular | 1.1.1.299, 1.1.1.37, 1.1.1.38 | CHLRE_10g423250v5 or CHLRE_03g194850v5 or CHLRE_02g145800v5 or CHLRE_12g483950v5 | -
enzyme N6-(dihydrolipoyl)lysine:NAD+ oxidoreductase | H(+) + NADH(2-) + Enzyme N6-(lipoyl)lysine ⇌ dihydrolipoylprotein + NAD(+) | intracellular | 1.8.1.4 | CHLRE_01g016514v5 or CHLRE_18g749847v5 or CHLRE_07g343700v5 or CHLRE_12g537200v5 or CHLRE_04g228350v5 or CHLRE_12g539900v5 or CHLRE_03g165700v5 or CHLRE_16g677026v5 or CHLRE_09g386735v5 or CHLRE_06g252550v5 or CHLRE_03g194200v5 or CHLRE_07g337650v5 or CHLRE_03g158900v5 | -
Pyruvate:carbon-dioxide ligase (ADP-forming) | pyruvate + ATP + bicarbonate ⇌ H(+) + oxaloacetate + ADP + phosphate | intracellular | 6.4.1.1 | CHLRE_06g258700v5 | -
Isocitrate:NADP+ oxidoreductase | H(+) + oxalatosuccinate(3-) + NADPH ⇌ NADP(+) + isocitrate(3-) | intracellular | 1.1.1.42 | CHLRE_04g214500v5 or CHLRE_17g728800v5 or CHLRE_02g143250v5 | -
isocitrate hydro-lyase (cis-aconitate-forming) | H2O + cis-aconitate(3-) ⇌ isocitrate(3-) | intracellular | 4.2.1.3 | CHLRE_01g042750v5 | -

Genes: CHLRE_03g165700v5, CHLRE_16g677026v5, CHLRE_03g194200v5, CHLRE_07g337650v5, CHLRE_09g386758v5, CHLRE_01g055453v5, CHLRE_09g386735v5, CHLRE_06g252550v5, CHLRE_03g158900v5, CHLRE_01g016514v5, CHLRE_18g749847v5, CHLRE_07g343700v5, CHLRE_12g537200v5, CHLRE_04g228350v5, CHLRE_12g539900v5, CHLRE_02g141400v5, CHLRE_11g476325v5, CHLRE_03g193850v5, CHLRE_17g703700v5, CHLRE_04g214500v5, CHLRE_17g728800v5, CHLRE_02g143250v5, CHLRE_02g088600v5, CHLRE_05g241850v5, CHLRE_12g514750v5, CHLRE_03g149100v5, CHLRE_06g264200v5, CHLRE_01g020350v5, CHLRE_14g619133v5, CHLRE_06g254400v5, CHLRE_01g020223v5, CHLRE_01g042750v5, CHLRE_10g423250v5, CHLRE_03g194850v5, CHLRE_02g145800v5, CHLRE_12g483950v5, CHLRE_06g258700v5

Subsystem: Citrate cycle (TCA cycle)